# Lipid metabolism > fatty acid biosynthesis > fatty acid desaturation > electron supply

Organism: Setaria viridis
Source: MapMan bin assignment (PLAZA 5.0)

Lipid metabolism > fatty acid biosynthesis > fatty acid desaturation > electron supply > NADH:cytochrome-b5 reductase (CBR1) (2):
LOC117847537, LOC117857351

Lipid metabolism > fatty acid biosynthesis > fatty acid desaturation > electron supply > cytochrome electron shuttle hemoprotein (Cyt-b5) (6):
- LOC117848482 (uncharacterized LOC117848482)
- LOC117855236 (cytochrome b5)
- LOC117840357 (cytochrome b5)
- LOC117849803 (cytochrome b5)
- LOC117864592 (cytochrome b5)
- LOC117835124 (cytochrome b5)

Identifier: 5.1.7.1
Parent bin: Lipid metabolism > fatty acid biosynthesis > fatty acid desaturation
Child terms with annotated genes: Lipid metabolism > fatty acid biosynthesis > fatty acid desaturation > electron supply > NADH:cytochrome-b5 reductase (CBR1) (2); Lipid metabolism > fatty acid biosynthesis > fatty acid desaturation > electron supply > cytochrome electron shuttle hemoprotein (Cyt-b5) (6)
